Isoleucine, leucine, valine biosynthesis in Humibacter BT305

Genome GCA_003347035.1 (Actinomycetota); 10 of 11 orthologous groups present.

- IlvA, Threonine deaminase (COG1171; EC 4.3.1.19): DVJ78_09625 (AXH35630.1, 414 aa)
  L-threonine = 2-oxobutanoate + NH4(+)
- IlvB, Acetolactate synthase large subunit (COG0028; EC 2.2.1.6): DVJ78_01590 (AXH34286.1, 550 aa), DVJ78_04250 (AXH34724.1, 608 aa), DVJ78_07815 (AXH35323.1, 577 aa), DVJ78_08235 (AXH35399.1, 578 aa), DVJ78_08460 (AXH35439.1, 604 aa)
  2 pyruvate + H(+) = (2S)-2-acetolactate + CO2
- IlvH, Acetolactate synthase small subunit (COG0440; EC 2.2.1.6): DVJ78_08465 (AXH35440.1, 169 aa)
  2 pyruvate + H(+) = (2S)-2-acetolactate + CO2
- IlvC, Ketol-acid reductoisomerase (COG0059; EC 1.1.1.86): DVJ78_08470 (AXH35441.1, 341 aa)
  (1) (2R)-2,3-dihydroxy-3-methylbutanoate + NADP(+) = (2S)-2-acetolactate + NADPH + H(+). (2) (2R,3R)-2,3-dihydroxy-3-methylpentanoate + NADP(+) = (S)-2-ethyl-2-hydroxy-3-oxobutanoate + NADPH + H(+)
- IlvD, Dihydroxyacid dehydratase (COG0129; EC 4.2.1.9): DVJ78_08455 (AXH35438.1, 564 aa)
  (2R)-2,3-dihydroxy-3-methylbutanoate = 3-methyl-2-oxobutanoate + H2O
- LeuA, Isopropylmalate synthase (COG0119; EC 2.3.3.13): DVJ78_10845 (AXH35835.1, 588 aa)
  3-methyl-2-oxobutanoate + acetyl-CoA + H2O = (2S)-2-isopropylmalate + CoA + H(+)
- LeuC, 3-isopropylmalate dehydratase large subunit (COG0065; EC 4.2.1.33): DVJ78_08890 (AXH35507.1, 482 aa)
  (2R,3S)-3-isopropylmalate = (2S)-2-isopropylmalate
- LeuD, 3-isopropylmalate dehydratase small subunit (COG0066; EC 4.2.1.33): DVJ78_08895 (AXH35508.1, 198 aa)
  (2R,3S)-3-isopropylmalate = (2S)-2-isopropylmalate
- IlvE, Branched-chain amino acid aminotransferase (COG0115; EC 2.6.1.42): DVJ78_08530 (AXH35452.1, 384 aa), DVJ78_10165 (AXH35720.1, 302 aa)
  L-leucine + 2-oxoglutarate = 4-methyl-2-oxopentanoate + L-glutamate
- AspB, Alanine aminotransferase (COG0436; EC 2.6.1.2): DVJ78_03655 (AXH34629.1, 420 aa), DVJ78_06590 (AXH35114.1, 399 aa), DVJ78_09855 (AXH35667.1, 371 aa), DVJ78_10130 (AXH35714.1, 398 aa), DVJ78_14195 (AXH36414.1, 419 aa), DVJ78_16960 (AXH36873.1, 407 aa)
  L-alanine + 2-oxoglutarate = pyruvate + L-glutamate
Not found in this genome: TyrB (COG1448)
